Valine, leucine and isoleucine degradation - Haemophilus sp. oral taxon 036
KEGG pathway hay00280
Organism: Haemophilus sp. oral taxon 036 (Prokaryotes > Bacteria > other Gammaproteobacteria > Haemophilus)
Derived from the reference map by orthology, which does not show that the pathway is active here.
Class: Metabolism > Amino acid metabolism

Reactions:
* L-Leucine <=> 4-Methyl-2-oxopentanoate. L-Leucine + 2-Oxoglutarate <=> 4-Methyl-2-oxopentanoate + L-Glutamate (R01090, EC 2.6.1.42). Catalysed by branched-chain amino acid aminotransferase: C3V42_07285.
* Enzyme N6-(dihydrolipoyl)lysine => Enzyme N6-(lipoyl)lysine. Enzyme N6-(dihydrolipoyl)lysine + NAD+ <=> Enzyme N6-(lipoyl)lysine + NADH + H+ (R07618, EC 1.8.1.4). Catalysed by dihydrolipoyl dehydrogenase: lpdA (C3V42_01125).
* 3-Methylbutanoyl-CoA => 3-Methylcrotonyl-CoA. 3-Methylbutanoyl-CoA + FAD <=> 3-Methylcrotonyl-CoA + FADH2 (R04095, EC 1.3.8.4). Catalysed by isovaleryl-CoA dehydrogenase: C3V42_01655.
* L-Valine <=> 3-Methyl-2-oxobutanoic acid. L-Valine + 2-Oxoglutarate <=> 3-Methyl-2-oxobutanoic acid + L-Glutamate (R01214, EC 2.6.1.42). Catalysed by branched-chain amino acid aminotransferase: C3V42_07285.
* L-Isoleucine <=> (S)-3-Methyl-2-oxopentanoic acid. L-Isoleucine + 2-Oxoglutarate <=> (S)-3-Methyl-2-oxopentanoic acid + L-Glutamate (R02199, EC 2.6.1.42). Catalysed by branched-chain amino acid aminotransferase: C3V42_07285.
